A KEGG organism pathway
Organism: Vibrio diabolicus (Prokaryotes > Bacteria > other Gammaproteobacteria > Vibrio)
The steps and any description are KEGG's general ones. This genome's genes are matched to them by orthology.

Reaction sequence 1:
1. Acetyl-CoA + Oxaloacetate <=> Citrate. Citrate + CoA <=> Acetyl-CoA + H2O + Oxaloacetate (R00351, EC 2.3.3.1, 2.3.3.5). Catalysed by citrate synthase: gltA (AL552_12600); 2-methylcitrate synthase: AL552_15600.
2. Citrate <=> cis-Aconitate. Citrate <=> cis-Aconitate + H2O (R01325, EC 4.2.1.3). Catalysed by aconitate hydratase 2 / 2-methylisocitrate dehydratase: acnB (AL552_21130).
3. cis-Aconitate <=> Isocitrate. Isocitrate <=> cis-Aconitate + H2O (R01900, EC 4.2.1.3). Catalysed by aconitate hydratase 2 / 2-methylisocitrate dehydratase: acnB.
4. Isocitrate => Glyoxylate. Isocitrate <=> Succinate + Glyoxylate (R00479, EC 4.1.3.1). Catalysed by isocitrate/methylisocitrate lyase: AL552_11270.
5. Acetyl-CoA + Glyoxylate <=> (S)-Malate. (S)-Malate + CoA <=> Acetyl-CoA + H2O + Glyoxylate (R00472, EC 2.3.3.9). Catalysed by malate synthase: AL552_11265.
6. (S)-Malate <=> Oxaloacetate. (S)-Malate + NAD+ <=> Oxaloacetate + NADH + H+ (R00342, EC 1.1.1.37). Catalysed by malate dehydrogenase: AL552_10040.

Reaction sequence 2 (genes listed for only part of it):
1. D-Ribulose 1,5-bisphosphate => 2-Phosphoglycolate + 3-Phospho-D-glycerate. Reaction R03140. No gene is listed for this step.
2. 2-Phosphoglycolate => Glycolate. 2-Phosphoglycolate + H2O <=> Glycolate + Orthophosphate (R01334, EC 3.1.3.18). Catalysed by phosphoglycolate phosphatase: AL552_22855.
3. Glycolate + Oxygen <=> Glyoxylate + Hydrogen peroxide. Reaction R00475. No gene is listed for this step.
4. Hydrogen peroxide => Oxygen. 2 Hydrogen peroxide <=> Oxygen + 2 H2O (R00009, EC 1.11.1.6). Catalysed by catalase: AL552_01430.
5. From the product of step 3: Glyoxylate + L-Glutamate => 2-Oxoglutarate + Glycine. Glycine + 2-Oxoglutarate <=> Glyoxylate + L-Glutamate (R00372, EC 2.6.1.44, 2.6.1.-). Catalysed by alanine-glyoxylate transaminase / serine-glyoxylate transaminase / serine-pyruvate transaminase: AL552_22370; 2-aminoadipate transaminase: AL552_04920.
- Alternative to step 5: Glyoxylate => Glycine. L-Alanine + Glyoxylate <=> Pyruvate + Glycine (R00369, EC 2.6.1.44, 2.6.1.-). Catalysed by alanine-glyoxylate transaminase / serine-glyoxylate transaminase / serine-pyruvate transaminase: AL552_22370; 2-aminoadipate transaminase: AL552_04920.
6. Glycine => L-Serine. 5,10-Methylenetetrahydrofolate + Glycine + H2O <=> Tetrahydrofolate + L-Serine (R00945, EC 2.1.2.1). Catalysed by glycine hydroxymethyltransferase: glyA (AL552_06725), glyA (AL552_11870).
7. L-Serine + Glyoxylate <=> Hydroxypyruvate + Glycine (R00588, EC 2.6.1.45). Catalysed by alanine-glyoxylate transaminase / serine-glyoxylate transaminase / serine-pyruvate transaminase: AL552_22370.
8. Hydroxypyruvate => D-Glycerate. D-Glycerate + NAD+ <=> Hydroxypyruvate + NADH + H+ (R01388, EC 1.1.1.29). Catalysed by glycerate dehydrogenase: AL552_22195.
9. D-Glycerate => 3-Phospho-D-glycerate. Reaction R01514. No gene is listed for this step.
10. From the product of step 7: Glycine => Ammonia. Glycine + Tetrahydrofolate + NAD+ <=> 5,10-Methylenetetrahydrofolate + Ammonia + CO2 + NADH + H+ (R01221, EC 1.4.1.27). Catalysed by glycine cleavage system P protein (glycine dehydrogenase): gcvP (AL552_06715); dihydrolipoyl dehydrogenase: lpdA (AL552_21225), AL552_22615; glycine cleavage system T protein (aminomethyltransferase): gcvT (AL552_06735); glycine cleavage system H protein: gcvH (AL552_06720).

Further reactions:
- Acetyl-CoA => Acetoacetyl-CoA. 2 Acetyl-CoA <=> CoA + Acetoacetyl-CoA (R00238, EC 2.3.1.9). Catalysed by acetyl-CoA C-acetyltransferase: AL552_00090, AL552_05395, AL552_05995.
- Acetoacetyl-CoA => (R)-3-Hydroxybutanoyl-CoA. (R)-3-Hydroxybutanoyl-CoA + NADP+ <=> Acetoacetyl-CoA + NADPH + H+ (R01977, EC 1.1.1.36). Catalysed by acetoacetyl-CoA reductase: AL552_05390.
- Formate <=> CO2. Formate + NAD+ <=> H+ + CO2 + NADH (R00519, EC 1.17.1.9). Catalysed by formate dehydrogenase major subunit: AL552_00985, AL552_16190; formate dehydrogenase iron-sulfur subunit: AL552_16185; formate dehydrogenase subunit gamma: AL552_16180.
- Glycolate <=> Glyoxylate. Glycolate + NAD+ <=> Glyoxylate + NADH + H+ (R00717, EC 1.1.1.29). Catalysed by glycerate dehydrogenase: AL552_22195.
- L-Glutamate => L-Glutamine. ATP + L-Glutamate + Ammonia <=> ADP + Orthophosphate + L-Glutamine (R00253, EC 6.3.1.2). Catalysed by glutamine synthetase: glnA (AL552_25255).
- D-Glycerate => 2-Phospho-D-glycerate. D-Glycerate + ATP <=> 2-Phospho-D-glycerate + ADP (R08572, EC 2.7.1.165). Catalysed by glycerate 2-kinase: AL552_02710.
- Acetate => Acetyl-CoA. ATP + Acetate + CoA <=> AMP + Diphosphate + Acetyl-CoA (R00235, EC 6.2.1.1). Catalysed by acetyl-CoA synthetase: acs (AL552_23255).
- 4-Hydroxy-2-oxoglutarate <=> Pyruvate + Glyoxylate (R00470, EC 4.1.3.42). Catalysed by 2-dehydro-3-deoxyphosphogluconate aldolase / (4S)-4-hydroxy-2-oxoglutarate aldolase: AL552_24975.
- N-Formylderivatives => Formate. 10-Formyltetrahydrofolate + H2O <=> Formate + Tetrahydrofolate (R00944, EC 3.5.1.10). Catalysed by formyltetrahydrofolate deformylase: purU (AL552_12705).

Compounds on the reference map, across all species:
Oxygen; CO2; Ammonia; Pyruvate; Acetyl-CoA; L-Glutamate; 2-Oxoglutarate; Hydrogen peroxide; Acetate; Oxaloacetate; Glycine; Succinate; Glyoxylate; Formate; L-Glutamine; L-Serine; Succinyl-CoA; Propanoyl-CoA; Glycerone phosphate; Butanoyl-CoA; (S)-Malate; Citrate; Glycolate; Hydroxypyruvate; 3-Phospho-D-glycerate; Oxalate; D-Glycerate; Glycolaldehyde; Isocitrate; Oxalyl-CoA; Acetoacetyl-CoA; cis-Aconitate; meso-Tartaric acid; 2-Phospho-D-glycerate; (S)-Methylmalonyl-CoA; Formyl-CoA; Crotonoyl-CoA; Pentanoyl-CoA; (R,R)-Tartaric acid; Dihydroxyfumarate; 2-Phosphoglycolate; 4-Hydroxy-2-oxoglutarate; 2-Hydroxy-3-oxopropanoate; D-Ribulose 1,5-bisphosphate; (R)-Methylmalonyl-CoA; Ethylene glycol; Mesaconate; 3-Ethylmalate; 3-Oxalomalate; 3-Propylmalate; Formyl phosphate; 2-Hydroxy-3-oxoadipate; 2-Hydroxy-3-oxosuccinate; trans-2,3-Epoxysuccinate; (R)-3-Hydroxybutanoyl-CoA; L-threo-3-Methylaspartate; L-Malyl-CoA; L-erythro-3-Methylmalyl-CoA; 2-Methylfumaryl-CoA; N-Formylderivatives; (2S)-Ethylmalonyl-CoA; (2S)-Methylsuccinyl-CoA; (2R)-Ethylmalonyl-CoA; D-Ribulose 1-phosphate

The pathway described above: Glyoxylate and dicarboxylate metabolism - Vibrio diabolicus
KEGG pathway vdb00630
Class: Metabolism > Carbohydrate metabolism

Modules complete in this genome:
- Glyoxylate cycle (M00012)
- Glycine cleavage system (M00621)

Related pathways:
- Glycolysis / Gluconeogenesis; Citrate cycle (TCA cycle); Pentose phosphate pathway; Ascorbate and aldarate metabolism; Fatty acid degradation; Purine metabolism; Alanine, aspartate and glutamate metabolism; Glycine, serine and threonine metabolism; Pyruvate metabolism; Carbon fixation by Calvin cycle; Vitamin B6 metabolism; Nitrogen metabolism
